Organism: Davidia involucrata
Source: MapMan bin assignment (PLAZA 5.0)

Formylmethionine deformylase (1):
Dinv35082

MapMan bin: Protein biosynthesis > organelle machinery > peptide deformylation
Identifier: 17.7.6
Parent bin: Protein biosynthesis > organelle machinery
Child terms with annotated genes: Protein biosynthesis > organelle machinery > peptide deformylation > formylmethionine deformylase (PDF) (1)
